Pathway: Vibrio cholerae infection - Pongo abelii (Sumatran orangutan)
KEGG pathway pon05110
Organism: Pongo abelii (Sumatran orangutan) (Eukaryotes > Animals > Mammals > Primates)
Projected from a reference pathway through KEGG orthologs, so not all of it need apply to this organism.
Class: Human Diseases > Infectious disease: bacterial

Interactions and regulation (reference wiring, genes placed by orthology):
- Key: -> activation, -| inhibition, => induced expression, =| repressed expression, --- binding, -+- dissociation, ..> indirect effect, -/- lost interaction, ... state change.
- ATP6V1A group (ATP6V1A, ATP6V1B2, ATP6V1B1, ATP6V1C1, ATP6V1C2, ATP6V1D, ATP6V1E2, ATP6V1E1, ATP6V1F, ATP6V1G3, ATP6V1G2, ATP6V1G1, ATP6V0E1, ATP6V0A1, TCIRG1, ATP6V0A4, ATP6V0A2, ATP6V0D2, ATP6V0D1, ATP6V1H, ATP6AP1, ATP6V0C, ATP6V0B, 129049118 [ATPeV1F], 100436107 [ATPeV1G], 100436385 [ATPeV1G], 100454612 [ATPeV1G], 100459163 [ATPeV0E], 112132594 [ATPeV0E]) -> H+ (phosphorylation)
- ERO1A -> PDIA4
- GNAS/129047212 [GNAS] -> ADCY3/ADCY9
- KCNQ1 -> Potassium cation (phosphorylation)
- KCNQ1 -> PRKACB/PRKACG/PRKACA; SLC12A2; ADCY3/ADCY9 (phosphorylation) via 3',5'-Cyclic AMP
- PRKACB/PRKACG/PRKACA -> ADCY3/ADCY9 (phosphorylation) via 3',5'-Cyclic AMP
- PRKACB/PRKACG/PRKACA -> CFTR (phosphorylation)
- CFTR -> Cl- (phosphorylation)
- SLC12A2 -> Potassium cation; Sodium cation; Cl- (phosphorylation)
- SLC12A2 -> PRKACB/PRKACG/PRKACA; ADCY3/ADCY9 (phosphorylation) via 3',5'-Cyclic AMP
- PRKCA -> PLCG1/PLCG2 (phosphorylation) via Diacylglycerol
- PRKCA -> ACTB/ACTG1 (phosphorylation)

Genes:
- PLCG1 (100450941): 1-phosphatidylinositol 4,5-bisphosphate phosphodiesterase gamma-1 isoform X3 [K01116; EC 3.1.4.11]
- ATP6V1H (100173044): V-type proton ATPase subunit H [K02144]
- ATP6V1A (100172972): V-type proton ATPase catalytic subunit A [K02145; EC 7.1.2.2]
- ATP6V0D2 (100173359): V-type proton ATPase subunit d 2 [K02146]
- ATP6V0D1 (100173531): V-type proton ATPase subunit d 1 [K02146]
- ATP6V1B2 (100173673): V-type proton ATPase subunit B, brain isoform [K02147]
- ATP6V1B1 (100449696): V-type proton ATPase subunit B, kidney isoform isoform X2 [K02147]
- ATP6V1C1 (100171885): V-type proton ATPase subunit C 1 [K02148]
- ATP6V1C2 (100431829): V-type proton ATPase subunit C 2 [K02148]
- ATP6V1D (100172107): V-type proton ATPase subunit D [K02149]
- ATP6V1E2 (100439059): V-type proton ATPase subunit E 2 [K02150]
- ATP6V1E1 (100442385): V-type proton ATPase subunit E 1 isoform X1 [K02150]
- ATP6V1F (100447950): V-type proton ATPase subunit F [K02151]
- 129049118: V-type H+-transporting ATPase subunit F [K02151]
- 100436107: V-type H+-transporting ATPase subunit G [K02152]
- 100436385: V-type H+-transporting ATPase subunit G [K02152]
- ATP6V1G3 (100444047): V-type proton ATPase subunit G 3 isoform X1 [K02152]
- ATP6V1G2 (100445556): V-type proton ATPase subunit G 2 isoform X1 [K02152]
- ATP6V1G1 (100450737): V-type proton ATPase subunit G 1 [K02152]
- 100454612: V-type H+-transporting ATPase subunit G [K02152]
- ATP6V0E1 (100172568): V-type proton ATPase subunit e 1 [K02153]
- 100459163: V-type H+-transporting ATPase subunit e [K02153]
- 112132594: V-type H+-transporting ATPase subunit e [K02153]
- ATP6V0A1 (100173661): V-type proton ATPase 116 kDa subunit a 1 [K02154]
- TCIRG1 (100451994): V-type proton ATPase 116 kDa subunit a 3 [K02154]
- ATP6V0A4 (100460887): V-type proton ATPase 116 kDa subunit a [K02154]
- ATP6V0A2 (100939293): V-type proton ATPase 116 kDa subunit a 2 isoform X1 [K02154]
- ATP6V0C (100452031): V-type proton ATPase 16 kDa proteolipid subunit c [K02155]
- PRKCA (100434355): protein kinase C alpha type isoform X2 [K02677; EC 2.7.11.13]
- ATP6V0B (100440396): V-type proton ATPase 21 kDa proteolipid subunit c'' isoform X1 [K03661]
- ATP6AP1 (100173990): V-type proton ATPase subunit S1 [K03662]
- PRKACB (100174748): cAMP-dependent protein kinase catalytic subunit beta isoform 2 [K04345; EC 2.7.11.11]
- PRKACG (100431906): cAMP-dependent protein kinase catalytic subunit gamma [K04345; EC 2.7.11.11]
- PRKACA (100437102): cAMP-dependent protein kinase catalytic subunit alpha isoform X1 [K04345; EC 2.7.11.11]
- GNAS (100442753): guanine nucleotide-binding protein G(s) subunit alpha isoforms XLas isoform X3 [K04632]
- GNAS (103888841): guanine nucleotide-binding protein G(s) subunit alpha isoform X1 [K04632]
- 129047212: guanine nucleotide-binding protein G(s) subunit alpha [K04632]
- KCNQ1 (100462626): potassium voltage-gated channel KQT-like subfamily member 1 [K04926]
- CFTR (100137035): cystic fibrosis transmembrane conductance regulator [K05031; EC 5.6.1.6]
- ACTB (100173832): actin, cytoplasmic 1 [K05692]
- ACTG1 (100441387): actin, cytoplasmic 2 isoform X2 [K05692]
- TJP1 (100446271): tight junction protein ZO-1 isoform X10 [K05701]
- PLCG2 (100457650): 1-phosphatidylinositol 4,5-bisphosphate phosphodiesterase gamma-2 isoform X1 [K05859; EC 3.1.4.11]
- TJP2 (100434798): tight junction protein 2 [K06098]
- SEC61G (100459650): protein transport protein Sec61 subunit gamma [K07342]
- ARF1 (100446139): ADP-ribosylation factor 1 [K07937]
- 103889611: ADP-ribosylation factor 2 [K07937]
- ADCY3 (100431221): adenylate cyclase type 3 isoform X1 [K08043; EC 4.6.1.1]
- ADCY9 (103889530): adenylate cyclase type 9 isoform X1 [K08049; EC 4.6.1.1]
- SEC61B (100190850): protein transport protein Sec61 subunit beta [K09481]
- PDIA4 (100448195): protein disulfide-isomerase A4 isoform X1 [K09582; EC 5.3.4.1]
- KDELR1 (100437851): ER lumen protein-retaining receptor 1 isoform X1 [K10949]
- KDELR2 (100444603): ER lumen protein-retaining receptor 2 isoform X1 [K10949]
- KDELR3 (100449259): ER lumen protein-retaining receptor 3 isoform X2 [K10949]
- ERO1A (100445015): ERO1-like protein alpha [K10950; EC 1.8.4.-]
- SLC12A2 (100435387): solute carrier family 12 member 2 isoform X1 [K10951]
- SEC61A1 (100173741): protein transport protein Sec61 subunit alpha isoform 1 [K10956]
- SEC61A2 (100174115): protein transport protein Sec61 subunit alpha isoform 2 [K10956]
